Pentose phosphate pathway in Lactococcus lactis subsp lactis Il1403
Subsystem of AGORA2 Lactococcus lactis subsp lactis Il1403, a genome-scale metabolic model of Lactococcus lactis subsp lactis Il1403, version 2.01. It holds 19 reactions and 22 genes.
Reactions are grouped by the subsystem they have in other AGORA2 strains.

reaction | equation | compartment | EC | gene rule | PMID
DRBK: Deoxyribokinase | ATP + 2-deoxy-D-ribose -> 2-deoxy-D-ribose 5-phosphate(2-) + ADP + H+ | cytoplasm | 2.7.1.15 | g.613.peg.199 | -
DRPAr: 2-Deoxy-D-ribose-5-phosphate acetaldehyde-lyase | 2-deoxy-D-ribose 5-phosphate(2-) <-> Acetaldehyde + Glyceraldehyde 3-phosphate | cytoplasm | 4.1.2.4 | g.613.peg.743 | -
EDA_R: 2-dehydro-3-deoxy-D-gluconate-6-phosphate | 2-Dehydro-3-deoxy-D-gluconate 6-phosphate <-> Glyceraldehyde 3-phosphate + Pyruvate | cytoplasm | 4.1.2.14 | 272623.7.1747_1.peg | -
TKT1: Transketolase | alpha-D-Ribose 5-phosphate + D-xylulose 5-phosphate(2-) <-> Glyceraldehyde 3-phosphate + Sedoheptulose 7-phosphate | cytoplasm | 2.2.1.1 | 272623.7.1746_42.peg | -
TKT2: Transketolase | D-Erythrose 4-phosphate + D-xylulose 5-phosphate(2-) <-> D-Fructose 6-phosphate + Glyceraldehyde 3-phosphate | cytoplasm | 2.2.1.1 | 272623.7.1746_42.peg | -
PFK_3: ATPSedoheptulose 7-phosphate 1-phosphotransferase | ATP + Sedoheptulose 7-phosphate -> ADP + H+ + Sedoheptulose 1,7-bisphosphate | cytoplasm | 2.7.1.11 | g.613.peg.407 or g.613.peg.630 or g.613.peg.1858 | -
FBA3: Sedoheptulose 1,7-bisphosphate D-glyceraldehyde-3-phosphate-lyase | Sedoheptulose 1,7-bisphosphate <-> Dihydroxyacetone phosphate + D-Erythrose 4-phosphate | cytoplasm | 4.1.2.13 | g.613.peg.1060 | -
r0570: 2-Deoxy-D-Ribose 1-Phosphate 1, 5-Phosphomutase Ec:5.4.2.7 | 2-Deoxy-D-ribose 1-phosphate <-> 2-deoxy-D-ribose 5-phosphate(2-) | cytoplasm | 5.4.2.7 | g.613.peg.2418 | -
G6PDH2: glucose 6-phosphate dehydrogenase | D-Glucose 6-phosphate + NADP+ -> 6-phospho-D-glucono-1,5-lactone + H+ + NADPH | cytoplasm | - | 272623.1.peg.2275 | -
PGL: 6-Phosphogluconolactonase | 6-phospho-D-glucono-1,5-lactone + H2O -> 6-Phospho-D-gluconate + H+ | cytoplasm | 3.1.1.31 | 272623.7.2313_32.peg | -
GND: Phosphogluconate Dehydrogenase | 6-Phospho-D-gluconate + NADP+ -> CO2 + NADPH + D-ribulose 5-phosphate(2-) | cytoplasm | 1.1.1.351, 1.1.1.44 | 272623.7.2347_18.peg or 272623.7.664_18.peg | -
RPE: Ribulose 5-Phosphate 3-Epimerase | D-ribulose 5-phosphate(2-) <-> D-xylulose 5-phosphate(2-) | cytoplasm | 5.1.3.1 | g.613.peg.1811 or g.613.peg.1554 | -
XU5PG3PL: D-Xylulose 5-phosphate D-glyceraldehyde-3-phosphate-lyase | phosphate + D-xylulose 5-phosphate(2-) -> Acetyl phosphate + Glyceraldehyde 3-phosphate + H2O | cytoplasm | 4.1.2.22 | g.613.peg.436 | -
GNK: gluconokinase | ATP + D-gluconate -> 6-Phospho-D-gluconate + ADP + H+ | cytoplasm | 2.7.1.12 | g.613.peg.1144 or g.613.peg.1144 | -
PPM: Phosphopentomutase | alpha-D-Ribose 1-phosphate <-> alpha-D-Ribose 5-phosphate | cytoplasm | 5.4.2.-, 5.4.2.2, 5.4.2.7 | g.613.peg.2418 or g.613.peg.1702 | -
PRPPS: Phosphoribosylpyrophosphate Synthetase | ATP + alpha-D-Ribose 5-phosphate <-> AMP + H+ + 5-Phospho-alpha-D-ribose 1-diphosphate | cytoplasm | 2.7.6.1 | g.613.peg.1698 or g.613.peg.2165 | -
RBK: Ribokinase | ATP + D-ribose -> ADP + H+ + alpha-D-Ribose 5-phosphate | cytoplasm | 2.7.1.15 | g.613.peg.199 | -
RBK_D: D-Ribulokinase | ATP + D-ribulose -> ADP + H+ + D-ribulose 5-phosphate(2-) | cytoplasm | 2.7.1.47 | g.613.peg.61 | -
XYLK: Xylulokinase | ATP + D-xylulose -> ADP + H+ + D-xylulose 5-phosphate(2-) | cytoplasm | 2.7.1.17 | g.613.peg.750 | -

Genes: g.613.peg.199, g.613.peg.743, 272623.7.1747_1.peg, g.613.peg.1060, 272623.1.peg.2275, 272623.7.2347_18.peg, 272623.7.664_18.peg, g.613.peg.1144, g.613.peg.407, g.613.peg.630, g.613.peg.1858, 272623.7.2313_32.peg, g.613.peg.2418, g.613.peg.1702, g.613.peg.1698, g.613.peg.2165, g.613.peg.61, g.613.peg.1811, g.613.peg.1554, 272623.7.1746_42.peg, g.613.peg.436, g.613.peg.750